Inorganic Ion Transport and Metabolism in Streptomyces griseofuscus NRRL B 5429
Subsystem of EMBL GEMs Streptomyces griseofuscus NRRL B 5429, a genome-scale metabolic model of Streptomyces griseofuscus NRRL B 5429. It holds 33 reactions and 24 genes.
The model file names no subsystems; reactions are grouped by the subsystem or pathway that their identifiers have in BiGG, VMH, KEGG or MetaCyc, so a group may be only a fragment of its pathway.

1. Arsenate reductase, EC 1.20.4.1
   Arsenate + 2 Reduced glutathione -> Arsenite + Oxidized glutathione + H2O  (cytosol)
   Genes: WP_037652860.1

2. Chloride transport out via proton antiport (2:1) (periplasm)
   H+ [cytosol] + 2 Chloride [periplasm] -> 2 Chloride [cytosol] + H+ [periplasm]
   Genes: WP_037654751.1

3. Cobalt (Co+2) ABC transporter (periplasm)
   ATP [cytosol] + Co2+ [cytosol] + H2O [cytosol] -> ADP [cytosol] + H+ [cytosol] + Phosphate [cytosol] + Co2+ [periplasm]
   Genes: HEP81_RS03960

4. Cobalt (Co+2) transport out via proton antiport (periplasm)
   Co2+ [cytosol] + H+ [periplasm] -> H+ [cytosol] + Co2+ [periplasm]
   Genes: HEP81_RS05865 or HEP81_RS23790 or WP_051849939.1

5. Cuprous Oxidase (Cu+1), EC 1.16.3
   4 Cu+ + 4 H+ + O2 -> 4 Cu2+ + 2 H2O  (periplasm)
   Genes: HEP81_RS36555

6. Glycosyl transferase
   Enterochelin + UDPglucose -> H+ + UDP + Enterobactin monoglycosylated  (cytosol)
   Genes: HEP81_RS39380 or WP_078967795.1

7. Glycosyl transferase
   UDPglucose + Enterobactin monoglycosylated -> H+ + UDP + Salmochelin-S4  (cytosol)
   Genes: HEP81_RS39380 or WP_078967795.1

8. FMNH2-dependent monooxygenase, EC 1.14.14.5
   Reduced FMN + Isethionic acid + O2 -> FMN + Glycolaldehyde + H+ + H2O + Sulfite  (cytosol)
   Genes: HEP81_RS01385

9. FMNH2-dependent monooxygenase (methanesulfonate), EC 1.14.14.5
   Reduced FMN + Methanesulfonate + O2 -> Formaldehyde + FMN + H+ + H2O + Sulfite  (cytosol)
   Genes: HEP81_RS01385

10. FMNH2-dependent monooxygenase (ethanesulfonate)
   Ethanesulfonate + Reduced FMN + O2 -> Acetaldehyde + FMN + H+ + H2O + Sulfite  (cytosol)
   Genes: HEP81_RS01385

11. FMNH2-dependent monooxygenase (butanesulfonate), EC 1.14.14.5
   Butanesulfonate + Reduced FMN + O2 -> Butanal + FMN + H+ + H2O + Sulfite  (cytosol)
   Genes: HEP81_RS01385

12. FMNH2-dependent monooxygenase (sulfoacetate)
   Reduced FMN + O2 + Sulfoacetate -> FMN + Glyoxylate + H+ + H2O + Sulfite  (cytosol)
   Genes: HEP81_RS01385

13. Enterochelin transport (secretion periplasm)
   Enterochelin [periplasm] + H+ [periplasm] -> H+ [cytosol] + Enterochelin [extracellular space]
   Genes: pstS

14. Magnesium (Mg+2) ABC transporter (ubtake, periplasm), EC 3.6.3.2
   ATP [cytosol] + H2O [cytosol] + Magnesium [periplasm] -> ADP [cytosol] + H+ [cytosol] + Magnesium [cytosol] + Phosphate [cytosol]
   Genes: HEP81_RS35650

15. Manganese (Mn+2) transport out via proton antiport (periplasm)
   Mn2+ [cytosol] + H+ [periplasm] -> H+ [cytosol] + Mn2+ [periplasm]
   Genes: HEP81_RS05865 or HEP81_RS23790 or WP_051849939.1

16. Molybdate transport via ABC system (periplasm), EC 3.6.3.29
   ATP [cytosol] + H2O [cytosol] + Molybdate [periplasm] -> ADP [cytosol] + H+ [cytosol] + Molybdate [cytosol] + Phosphate [cytosol]

17. Sodium proton antiporter (H:NA is 2) (periplasm)
   Sodium [cytosol] + 2 H+ [periplasm] -> 2 H+ [cytosol] + Sodium [periplasm]
   Genes: nhaA

18. Sodium transport out via proton antiport (cytoplasm to periplasm)
   Sodium [cytosol] + H+ [periplasm] -> H+ [cytosol] + Sodium [periplasm]
   Genes: HEP81_RS27230 or WP_051850285.1 or WP_078967535.1

19. Ammonia reversible transport (periplasm)
   Ammonium [periplasm] <-> Ammonium [cytosol]
   Genes: none (spontaneous)

20. O2 transport via diffusion (periplasm)
   O2 [periplasm] <-> O2 [cytosol]
   Genes: none (spontaneous)

21. Phosphate reversible transport via symport (periplasm)
   H+ [periplasm] + Phosphate [periplasm] <-> H+ [cytosol] + Phosphate [cytosol]
   Genes: HEP81_RS20450

22. Salmochelin S4 transport secretion periplasm
   H+ [periplasm] + Salmochelin-S4 [periplasm] -> H+ [cytosol] + Salmochelin-S4 [extracellular space]

23. Sulfate transport in via proton symport (periplasm to cytoplasm)
   H+ [periplasm] + Sulfate [periplasm] -> H+ [cytosol] + Sulfate [cytosol]

24. Zinc (Zn+2) transport out via proton antiport (periplasm)
   Zinc [cytosol] + H+ [periplasm] -> H+ [cytosol] + Zinc [periplasm]
   Genes: HEP81_RS05865 or HEP81_RS23790 or WP_051849939.1

25. Cadmium (Cd+2) transport out via proton antiport (periplasm)
   Cadmium [cytosol] + H+ [periplasm] -> H+ [cytosol] + Cadmium [periplasm]
   Genes: HEP81_RS05865 or HEP81_RS23790 or WP_051849939.1

26. Cadmium (+2) transport in via permease (no H+)
   Cadmium [periplasm] -> Cadmium [cytosol]

27. Iron (II) transport via ABC system (periplasm)
   ATP [cytosol] + H2O [cytosol] + Fe2+ [periplasm] -> ADP [cytosol] + Fe2+ [cytosol] + H+ [cytosol] + Phosphate [cytosol]
   Genes: HEP81_RS40945

28. Iron (Fe+2) transport out via proton antiport (periplasm)
   Fe2+ [cytosol] + H+ [periplasm] -> H+ [cytosol] + Fe2+ [periplasm]
   Genes: WP_051849939.1

29. Ferroxidase, EC 1.16.3.1
   4 Fe2+ + 4 H+ + O2 -> 4 Fe3+ + 2 H2O  (periplasm)
   Genes: HEP81_RS36555

30. Potassium transport in via proton symport (periplasm)
   H+ [periplasm] + Potassium [periplasm] -> H+ [cytosol] + Potassium [cytosol]
   Genes: HEP81_RS10770 or HEP81_RS18950

31. Potassium transport out via proton antiport (periplasm)
   Potassium [cytosol] + H+ [periplasm] -> H+ [cytosol] + Potassium [periplasm]
   Genes: HEP81_RS27230 or HEP81_RS18145

32. Nickle (Ni+2) transport out via proton antiport (periplasm)
   Nickel [cytosol] + H+ [periplasm] -> H+ [cytosol] + Nickel [periplasm]
   Genes: HEP81_RS05865 or HEP81_RS23790 or WP_051849939.1

33. Nickel transport via ABC system (uptake, periplasm), EC 3.6.3.24
   ATP [cytosol] + H2O [cytosol] + Nickel [periplasm] -> ADP [cytosol] + H+ [cytosol] + Nickel [cytosol] + Phosphate [cytosol]
   Genes: cbiQ and HEP81_RS22300 and HEP81_RS22290